# Cationic antimicrobial peptide (CAMP) resistance - Arthrobacter zhaoxinii
KEGG pathway azx01503
Organism: Arthrobacter zhaoxinii (Prokaryotes > Bacteria > Actinomycetota > Arthrobacter)
Derived from the reference map by orthology, which does not show that the pathway is active here.
Class: Human Diseases > Drug resistance: antimicrobial

Genes
* N2K95_16180: peptidoglycan-binding protein [K01448; EC 3.5.1.28]
* N2K95_00070: peptidylprolyl isomerase [K03767; EC 5.2.1.8]
